MapMan bin: Vesicle trafficking > ER export trafficking > vesicle tethering > TRAPP-I tethering complex > component TRAPPC6/TRS33
Species: Elaeis guineensis
Database: MapMan bin assignment (PLAZA 5.0)
Identifier: 22.1.3.1.6
Parent bin: Vesicle trafficking > ER export trafficking > vesicle tethering > TRAPP-I tethering complex

Genes assigned to this bin (2):
- p5.00_sc00019_p0046
- p5.00_sc00027_p0019
